A KEGG organism pathway
Organism: Erwinia billingiae (Prokaryotes > Bacteria > Enterobacteria > Erwinia)
Genes are placed on KEGG's reference pathway by orthology. The organism may not use every step.

## Reactions
  Propenoyl-CoA <=> 3-Hydroxypropionyl-CoA. 3-Hydroxypropionyl-CoA <=> Propenoyl-CoA + H2O (R03045, EC 4.2.1.17). Catalysed by 3-hydroxyacyl-CoA dehydrogenase / enoyl-CoA hydratase / 3-hydroxybutyryl-CoA epimerase: fadJ (EbC_31380); 3-hydroxyacyl-CoA dehydrogenase / enoyl-CoA hydratase / 3-hydroxybutyryl-CoA epimerase / enoyl-CoA isomerase: fadB (EbC_02440).
  3-Oxopropanoate => Acetyl-CoA. 3-Oxopropanoate + CoA + NAD+ <=> Acetyl-CoA + CO2 + NADH + H+ (R00705, EC 1.2.1.18, 1.2.1.27). Catalysed by malonate-semialdehyde dehydrogenase (acetylating) / methylmalonate-semialdehyde dehydrogenase: EbC_42690.
  3-Oxopropanoate => Acetyl-CoA. 3-Oxopropanoate + CoA + NADP+ <=> Acetyl-CoA + CO2 + NADPH + H+ (R00706, EC 1.2.1.18). Catalysed by malonate-semialdehyde dehydrogenase (acetylating) / methylmalonate-semialdehyde dehydrogenase: EbC_42690.
  (Z)-But-2-ene-1,2,3-tricarboxylate <=> (2S,3R)-3-Hydroxybutane-1,2,3-tricarboxylate. (2S,3R)-3-Hydroxybutane-1,2,3-tricarboxylate <=> (Z)-But-2-ene-1,2,3-tricarboxylate + H2O (R04425, EC 4.2.1.99). Catalysed by aconitate hydratase 2 / 2-methylisocitrate dehydratase: acnB (EbC_07510).
  Propanoyl-CoA <=> Propionyladenylate. Propionyladenylate + CoA <=> AMP + Propanoyl-CoA (R00926, EC 6.2.1.1). Catalysed by acetyl-CoA synthetase: acs (EbC_03640).
  Propionyladenylate <=> Propanoate. ATP + Propanoate <=> Diphosphate + Propionyladenylate (R01354, EC 6.2.1.1). Catalysed by acetyl-CoA synthetase: acs.
  Propanoyl phosphate <=> Propanoyl-CoA. Propanoyl-CoA + Orthophosphate <=> Propanoyl phosphate + CoA (R00921, EC 2.3.1.8). Catalysed by phosphate acetyltransferase: pta (EbC_30890).
  2-Oxobutanoate <=> Propanoyl-CoA. 2-Oxobutanoate + CoA <=> Propanoyl-CoA + Formate (R06987, EC 2.3.1.54). Catalysed by formate C-acetyltransferase: pflB (EbC_14970).
  Enzyme N6-(dihydrolipoyl)lysine => Enzyme N6-(lipoyl)lysine. Enzyme N6-(dihydrolipoyl)lysine + NAD+ <=> Enzyme N6-(lipoyl)lysine + NADH + H+ (R07618, EC 1.8.1.4). Catalysed by dihydrolipoyl dehydrogenase: lpdA (EbC_07500).
  Propanoate <=> Propanoyl phosphate. ATP + Propanoate <=> ADP + Propanoyl phosphate (R01353, EC 2.7.2.1). Catalysed by acetate kinase: ackA (EbC_30880).
  Propenoyl-CoA => Propanoyl-CoA. Propanoyl-CoA + NADP+ <=> Propenoyl-CoA + NADPH + H+ (R00919, EC 1.3.1.-). Catalysed by acrylyl-CoA reductase (NADPH): EbC_22300.
  beta-Alanine <=> 3-Oxopropanoate. beta-Alanine + 2-Oxoglutarate <=> 3-Oxopropanoate + L-Glutamate (R00908, EC 2.6.1.19). Catalysed by 4-aminobutyrate aminotransferase: gabT1 (EbC_23350), goaG (EbC_30930); 4-aminobutyrate aminotransferase / (S)-3-amino-2-methylpropionate transaminase / 5-aminovalerate transaminase: gabT3 (EbC_28260).
  Acetyl-CoA => Malonyl-CoA. ATP + Acetyl-CoA + HCO3- <=> ADP + Orthophosphate + Malonyl-CoA (R00742, EC 6.4.1.2). Catalysed by acetyl-CoA carboxylase, biotin carboxylase subunit: accC (EbC_40790); acetyl-CoA carboxylase carboxyl transferase subunit alpha: accA (EbC_08260); acetyl-CoA carboxylase carboxyl transferase subunit beta: accD (EbC_31090); acetyl-CoA carboxylase biotin carboxyl carrier protein: accB (EbC_40780), EbC_37440.
  (S)-Methylmalonate semialdehyde => Propanoyl-CoA. (S)-Methylmalonate semialdehyde + CoA + NAD+ <=> Propanoyl-CoA + CO2 + NADH + H+ (R00935, EC 1.2.1.27). Catalysed by malonate-semialdehyde dehydrogenase (acetylating) / methylmalonate-semialdehyde dehydrogenase: EbC_42690.
  Succinate <=> Succinyl-CoA. ATP + Succinate + CoA <=> ADP + Orthophosphate + Succinyl-CoA (R00405, EC 6.2.1.5). Catalysed by succinyl-CoA synthetase alpha subunit: sucD (EbC_13020); succinyl-CoA synthetase beta subunit: sucC (EbC_13010).
  Glycerone phosphate => Methylglyoxal. Glycerone phosphate <=> Methylglyoxal + Orthophosphate (R01016, EC 4.2.3.3). Catalysed by methylglyoxal synthase: mgsA (EbC_15470).
  Hydroxyacetone => Propane-1,2-diol. Propane-1,2-diol + NAD+ <=> Hydroxyacetone + NADH + H+ (R10717, EC 1.1.1.6). Catalysed by glycerol dehydrogenase: gldA (EbC_25200).
  Propane-1,2-diol <=> (S)-Lactaldehyde. Propane-1,2-diol + NAD+ <=> (S)-Lactaldehyde + NADH + H+ (R02257, EC 1.1.1.77). Catalysed by lactaldehyde reductase: fucO (EbC_38970).
  (S)-Lactaldehyde <=> Methylglyoxal. (S)-Lactaldehyde + NAD+ <=> Methylglyoxal + NADH + H+ (R10715, EC 1.1.1.6). Catalysed by glycerol dehydrogenase: gldA.

Name of this pathway: Propanoate metabolism - Erwinia billingiae
KEGG pathway ebi00640
Class: Metabolism > Carbohydrate metabolism
